A KEGG organism pathway
Organism: Glycocaulis alkaliphilus (Prokaryotes > Bacteria > Alphaproteobacteria > Glycocaulis)
Derived from the reference map by orthology, which does not show that the pathway is active here.
Only part of this genome's gene assignments is listed here.

Reactions
3-Oxo-OPC8-CoA => OPC6-CoA. OPC6-CoA + Acetyl-CoA <=> CoA + 3-Oxo-OPC8-CoA (R07891, EC 2.3.1.16). Catalysed by acetyl-CoA acyltransferase: X907_0700, X907_1232.
3-Oxo-OPC6-CoA => OPC4-CoA. OPC4-CoA + Acetyl-CoA <=> CoA + 3-Oxo-OPC6-CoA (R07895, EC 2.3.1.16). Catalysed by acetyl-CoA acyltransferase: X907_0700, X907_1232.
3-Oxo-OPC4-CoA => (+)-7-Isojasmonic acid CoA. (+)-7-Isojasmonic acid CoA + Acetyl-CoA <=> CoA + 3-Oxo-OPC4-CoA (R07899, EC 2.3.1.16). Catalysed by acetyl-CoA acyltransferase: X907_0700, X907_1232.

This pathway is alpha-Linolenic acid metabolism - Glycocaulis alkaliphilus.
KEGG pathway gak00592
Class: Metabolism > Lipid metabolism
